Organism: Digitaria exilis
Source: MapMan bin assignment (PLAZA 5.0)

Genes assigned to this bin (8):
Dexi2A01G0009170, Dexi8A01G0011000, Dexi2A01G0009180, DexiUA01G0011940, DexiUA01G0024330, DexiUA01G0015190, Dexi8B01G0009890, Dexi2A01G0009200

MapMan bin: Polyamine metabolism > polyamine degradation > copper-containing amine oxidase (CuAO)
Identifier: 8.5.1
Parent bin: Polyamine metabolism > polyamine degradation
